Organism: Homo sapiens

Components:
- NAGA (Alpha-N-acetylgalactosaminidase, UniProt P17050)
- LAMB3 (Laminin subunit beta-3, UniProt Q13751)

hu.MAP: huMAP3_00842.1
Evidence: machine learning method evidence used in automatic assertion (ECO:0008004)

Complex: Predicted complex LAMB3-NAGA
Complex Portal accession: CPX-24167